Others in Klebsiella pneumoniae ERR2221121
Subsystem of AGORA2 Klebsiella pneumoniae ERR2221121, a genome-scale metabolic model of Klebsiella pneumoniae ERR2221121, version 2.01. It holds 4 reactions and 12 genes.
Reactions are grouped by the subsystem they have in other AGORA2 strains.

reaction | equation | compartment | EC | gene rule | PMID
DHBS: 2,3-dihydroxybenzoate adenylate synthase | 2,3-Dihydroxybenzoate + ATP + H+ -> (2,3-Dihydroxybenzoyl)adenylate + Diphosphate | cytoplasm | 2.7.7.58 | ERR2221121.contigs.RAST.CDS.2933 | -
MALDC: Malonate decarboxylase | Malonate + H+ -> Acetate + CO2 | cytoplasm | 4.1.1.89 | (ERR2221121.contigs.RAST.CDS.3795 or ERR2221121.contigs.RAST.CDS.1718) and (ERR2221121.contigs.RAST.CDS.3793 or ERR2221121.contigs.RAST.CDS.1719) and ERR2221121.contigs.RAST.CDS.1722 and unknown genes and (ERR2221121.contigs.RAST.CDS.1717 or ERR2221121.contigs.RAST.CDS.3796) and (ERR2221121.contigs.RAST.CDS.3797 or ERR2221121.contigs.RAST.CDS.1716) | -
PRODTHLOX: NADPH protein-disulfide oxidoreductase | NADP+ + Protein dithiol <-> H+ + NADPH + Protein disulfide | cytoplasm | - | ERR2221121.contigs.RAST.CDS.1526 | -
TRDOXOX: Peptide-methionine thioredoxin-disulfide S-oxidoreductase | H2O + Peptide-L-methionine + Oxidized thioredoxin <-> Peptide-L-methionine (R)-S-oxide + Reduced thioredoxin | cytoplasm | - | ERR2221121.contigs.RAST.CDS.958 | -

Genes: ERR2221121.contigs.RAST.CDS.2933, ERR2221121.contigs.RAST.CDS.3795, ERR2221121.contigs.RAST.CDS.1718, ERR2221121.contigs.RAST.CDS.3793, ERR2221121.contigs.RAST.CDS.1719, ERR2221121.contigs.RAST.CDS.1722, ERR2221121.contigs.RAST.CDS.1717, ERR2221121.contigs.RAST.CDS.3796, ERR2221121.contigs.RAST.CDS.3797, ERR2221121.contigs.RAST.CDS.1716, ERR2221121.contigs.RAST.CDS.1526, ERR2221121.contigs.RAST.CDS.958